EMBL GEMs Skermanella stibiiresistens SB22, a genome-scale metabolic model of Skermanella stibiiresistens SB22: subsystems with one or two reactions
The model file names no subsystems; reactions are grouped by the subsystem or pathway that their identifiers have in BiGG, VMH, KEGG or MetaCyc, so a group may be only a fragment of its pathway.

Benzoate degradation
- Coenzyme A + 3-Oxoadipyl-CoA → Acetyl-CoA + Succinyl-CoA in the cytosol. 3-oxoadipyl-CoA thiolase (EC 2.3.1.174), encoded by WP_037449248.1 or WP_037455922.1.

Urea cycle and metabolism of amino groups
- 4-Aminobutanal + H2O + Nicotinamide adenine dinucleotide phosphate → 4-Aminobutanoate + 2 H+ + Nicotinamide adenine dinucleotide phosphate - reduced in the cytosol. 4-Aminobutyraldehyde:NAD+ oxidoreductase (EC 1.2.1.3), encoded by WP_037456408.1.

Vitamins & Cofactor Biosynthesis
- Acyl carrier protein + H2O → Apoprotein + H+ + Pantetheine 4'-phosphate in the cytosol. [acyl-carrier-protein] phosphodiesterase (EC 3.1.4.14), encoded by WP_037449948.1.

Nucleotide Metabolism
- AMP + Inorganic triphosphate ⇌ ADP + Diphosphate in the cytosol. Adenylate kinase (Inorganic triphosphate) (EC 2.7.4.3), encoded by WP_037453556.1.
- ATP + Ammonium + UTP → ADP + CTP + 2 H+ + Phosphate in the cytosol. CTP synthase  NH3 (EC 6.3.4.2), encoded by WP_037447575.1.

Nucleotides
- DAMP + DATP ⇌ 2 DADP in the cytosol. Adenylate kinase (d form), encoded by WP_037453556.1.
- ATP + H+ + Sulfate → Adenosine 5'-phosphosulfate + Diphosphate in the cytosol. Sulfate adenylyltransferase (EC 2.7.7.4), encoded by WP_037455477.1 and WP_051512581.1.

Purine metabolism (De novo)
- 5-amino-1-(5-phospho-D-ribosyl)imidazole + ATP + CO2 + H2O → 5-amino-1-(5-phospho-D-ribosyl)imidazole-4-carboxylate + ADP + 2 H+ + Phosphate in the cytosol. Phosphoribosylaminoimidazole carboxylase  ATP dependent, encoded by WP_037457670.1 and WP_037457740.1.

TCA cycle
- Nicotinamide adenine dinucleotide + Dihydrolipoamide → H+ + Nicotinamide adenine dinucleotide - reduced + Lipoamide in the cytosol. Pyruvate dehydrogenase (dihydrolipoamide dehydrogenase) reversible (EC 1.8.1.4), encoded by WP_037457159.1 or WP_037459019.1.
- 2-Oxoglutarate + H+ + Lipoamide ⇌ CO2 + S Succinyldihydrolipoamide in the cytosol. Oxoglutarate dehydrogenase (lipoamide) (EC 1.2.4.2), encoded by WP_037446208.1.

Stickland Reaction
- 2-Oxoglutarate + D-Alanine ⇌ D-Glutamate + Pyruvate in the cytosol. D-alanine transaminase (EC 2.6.1.21), encoded by WP_037447537.1.

Redox Metabolism
- Hydrogen peroxide + Methanol → Formaldehyde + 2 H2O in the cytosol. Peroxidase (multiple substrates) (EC 1.11.1.7), encoded by WP_037459796.1.
- Formaldehyde + H2O + Nicotinamide adenine dinucleotide → Formate + 2 H+ + Nicotinamide adenine dinucleotide - reduced in the cytosol. Aldehyde dehydrogenase  formaldehyde  NAD (EC 1.2.1.46), encoded by WP_037455497.1 or WP_037461026.1.

Sulfur metabolism
- Reduced FMN + O2 + Taurine → Aminoacetaldehyde + FMN + H+ + H2O + Sulfite in the cytosol. FMNH2 dependent monooxygenase, encoded by WP_037456735.1.
- Aminoacetaldehyde + H2O + Nicotinamide adenine dinucleotide → Glycine + 2 H+ + Nicotinamide adenine dinucleotide - reduced in the cytosol. Aminoacetaldehyde oxidation, encoded by WP_037456408.1.

Ubiquinone Biosynthesis
- 2-Demethylmenaquinone 8 + S-Adenosyl-L-methionine + H+ → S-Adenosyl-L-homocysteine + Menaquinol 8 in the cytosol. S-adenosylmethione:2-demthylmenaquinone methyltransferase (menaquinone 8), encoded by WP_037456741.1.

Respiratory chain
- 2 H+ [cytosol] + 2 Ferricytochrome c-553 [cytosol] + Menaquinol 6 [cytosol] → 4 H+ [extracellular space] + Menaquinone 6 [cytosol] + 2 Ferrocytochrome c-553 [cytosol]. BC10 new, no gene assigned.
- H+ + Nicotinamide adenine dinucleotide phosphate - reduced + Menaquinone 6 → Nicotinamide adenine dinucleotide phosphate + Menaquinol 6 in the cytosol. NADPHQR, encoded by WP_037461618.1.

Glycine, serine and threonine metabolism
- Betaine aldehyde + H2O + Nicotinamide adenine dinucleotide → Glycine betaine + 2 H+ + Nicotinamide adenine dinucleotide - reduced in the cytosol. Betaine-aldehyde dehydrogenase (EC 1.2.1.8), encoded by WP_037446084.1 or WP_037461026.1.
- L-Serine → H+ + Pyruvate + Ammonia in the cytosol. SER AL (EC 4.3.1.19), encoded by WP_037458536.1.

Alternate Carbon and Nitrogen source, Amines and Polyamines Metabolism
- Betaine aldehyde + H2O + Nicotinamide adenine dinucleotide phosphate → Glycine betaine + 2 H+ + Nicotinamide adenine dinucleotide phosphate - reduced in the cytosol. Betaine-aldehyde dehydrogenase (EC 1.2.1.8), encoded by WP_037446084.1 or WP_037461026.1.
- H2O + Choline sulfate → Choline + H+ + Sulfate in the cytosol. CHOLINE-SULFATASE-RXN (EC 3.1.6.6), encoded by WP_051511457.1.

Aromatic Compounds Degradation, Toluene Pathway
- O2 + Catechol → 2-Hydroxymuconate semialdehyde in the cytosol. Catechol 2 3 dioxygenase (EC 1.13.11.2), no gene assigned.
- H2O + 2-Hydroxymuconate semialdehyde → Formate + 2 H+ + 2-Oxopent-4-enoate in the cytosol. 2 hydroxymuconic semi aldehyde (EC 3.7.1.9), encoded by WP_051513480.1.

ROS Detoxification
- 2 H+ + Hydrogen peroxide + 2 Ferrocytochrome c-553 → 2 H2O + 2 Ferricytochrome c-553 in the cytosol. CCP (EC 1.11.1.5), encoded by WP_084165232.1.

Cellulose Metabolism
- Phosphate + Cellobiose ⇌ D-Glucose 1-phosphate + D-Glucose in the cytosol. Cellobiose phosphorylase (EC 2.4.1.20), encoded by WP_084164396.1.

Pyrimidine metabolism
- CTP + H+ + H2O → Ammonium + UTP in the cytosol. DCTP deaminase (EC 3.5.4.13), encoded by WP_037457757.1.
- DUMP + H+ + 5,10-Methylenetetrahydrofolate + Nicotinamide adenine dinucleotide phosphate - reduced → DTMP + Nicotinamide adenine dinucleotide phosphate + 5,6,7,8-Tetrahydrofolate in the cytosol. Thymidylate synthase (FAD dependent) (EC 2.1.1.148), encoded by WP_037449604.1.

Secondary transporters
- 2-Dehydro-3-deoxy-D-gluconate [extracellular space] + H+ [extracellular space] ⇌ 2-Dehydro-3-deoxy-D-gluconate [cytosol] + H+ [cytosol]. 2-dehydro-3-deoxy-D-gluconate transport via proton symport, reversible, encoded by WP_037448626.1.
- H+ [extracellular space] + D-Sorbitol [extracellular space] → H+ [cytosol] + D-Sorbitol [cytosol]. D sorbitol transport in via proton symport, no gene assigned.

Riboflavin metabolism
- GTP + 3 H2O → Formate + 2 H+ + Diphosphate + 2 5 Diamino 6 hydroxy 4 5 phosphoribosylamino pyrimidine in the cytosol. GTP cyclohydrolase II, encoded by WP_051512141.1.
- H+ + H2O + 2 5 Diamino 6 hydroxy 4 5 phosphoribosylamino pyrimidine → 5-Amino-6-(5'-phosphoribosylamino)uracil + Ammonium in the cytosol. Diaminohydroxyphosphoribosylaminopyrimidine deaminase, encoded by WP_051512533.1.

Methane metabolism
- Formate + Nicotinamide adenine dinucleotide → CO2 + Nicotinamide adenine dinucleotide - reduced in the cytosol. Formate dehydrogenase (EC 1.2.1.2), encoded by (WP_037446147.1 and WP_037454386.1) or (WP_037446147.1 and WP_037455600.1).

Wood Ljungadhl Pathway
- CO2 + H+ + Ferredoxin (reduced form 4:2) → Formate + Ferredoxin (oxidized form 4:2) in the cytosol. Formate Dehydrogenase(Ferredoxin dependent), encoded by WP_037455600.1.

Glycolysis
- Flavin adenine dinucleotide oxidized [cytosol] + D-Gluconate [periplasm] ⇌ Flavin adenine dinucleotide reduced [cytosol] + 2-Dehydro-D-gluconate [periplasm]. GADktpp (EC 1.1.99.3), encoded by WP_037445857.1 and WP_037454664.1.

Calvin cycle/Pentose phosphate pathway
- (R)-S-Lactoylglutathione ⇌ Reduced glutathione + Methylglyoxal in the cytosol. Glyoxalase I; Ni-dependent (EC 4.4.1.5), no gene assigned.
- ATP + D-Ribulose 5-phosphate → ADP + H+ + D-Ribulose 1,5-bisphosphate in the cytosol. Phosphoribulokinase (EC 2.7.1.19), encoded by WP_051512050.1.

Purine metabolism
- Guanosine + H2O → Guanine + D-Ribose in the cytosol. Gnnuc (EC 3.2.2.8), encoded by WP_084164227.1.

Glutathione metabolism
- 2 Reduced glutathione + Hydrogen peroxide → Oxidized glutathione + 2 H2O in the cytosol. Glutathione peridoxase (EC 1.11.1.9), encoded by WP_037455196.1.
- ATP + 2 H2O + 5-Oxoproline → ADP + L-Glutamate + H+ + Phosphate in the cytosol. 5-Oxoproline amidohydrolase (ATP-hydrolysing) (ir) (EC 3.5.2.9), encoded by WP_051512865.1.

Terpenoid backbone biosynthesis
- Hydroxymethylglutaryl CoA → Acetoacetate + Acetyl-CoA in the cytosol. Hydroxymethylglutaryl-CoA lyase (EC 4.1.3.4), encoded by WP_037458109.1.

Channel-type facilitator
- Potassium [cytosol] + H+ [extracellular space] → H+ [cytosol] + Potassium [extracellular space]. Potassium transport out via proton antiport, encoded by WP_037449209.1 or WP_037449213.1 or WP_037449217.1 or WP_051511722.1 or WP_063833667.1 or WP_084164494.1.
- Nitrite [cytosol] → Nitrite [extracellular space]. Nitrite transport, extracellular, encoded by WP_051512979.1.

Laminarine Metabolism
- 14 H2O + Laminarin (n=30 repeat units, beta -1,3 glc) → 15 Laminaribiose in the extracellular space. Laminarinase (extracellular), encoded by WP_037459543.1.

Starch and sucrose metabolism
- H2O + Maltose → 2 D-Glucose in the cytosol. Alpha glucosidase (EC 3.2.1.20), encoded by WP_037454428.1 or WP_063833985.1.

Polyprenyl Metabolism
- 2-C-methyl-D-erythritol 2,4-cyclodiphosphate + H+ → 1-hydroxy-2-methyl-2-(E)-butenyl 4-diphosphate + H2O in the cytosol. 2C-methyl-D-erythritol 2,4 cyclodiphosphate dehydratase, encoded by WP_037449649.1.

Inositol phosphate metabolism
- D-Glucose 6-phosphate → 1D-myo-Inositol 1-phosphate in the cytosol. Myo Inositol 1 phosphate synthase (EC 5.5.1.4), encoded by WP_037453359.1 or WP_037461198.1 or WP_051511309.1 or WP_051513693.1.

1 2 Propanediol Catabolism
- Coenzyme A + Nicotinamide adenine dinucleotide + Propanal ⇌ H+ + Nicotinamide adenine dinucleotide - reduced + Propanoyl-CoA in the cytosol. Methylmalonate-semialdehyde dehydrogenase (propanol) (EC 1.2.1.87), encoded by WP_084165458.1.

Inositol Metabolism
- Coenzyme A + Malonate semialdehyde + Nicotinamide adenine dinucleotide → Acetyl-CoA + CO2 + Nicotinamide adenine dinucleotide - reduced in the cytosol. Methylmalonate-semialdehyde dehydrogenase (malonic semialdehyde) (EC 1.2.1.27), encoded by WP_084165458.1.

NAD Metabolism
- ATP + Deamino-NAD+ + L-Glutamine + H2O → AMP + L-Glutamate + H+ + Nicotinamide adenine dinucleotide + Diphosphate in the cytosol. Nicotinate-mononucleotide adenylyltransferase (EC 6.3.5.1), encoded by WP_037447703.1 or WP_037459429.1.
- H2O + NMN → Phosphate + N Ribosylnicotinamide C11H15N2O5 in the cytosol. Nicotinamide ribonucleotide phosphohydrolase (EC 3.1.3.5), no gene assigned.

Other
- H+ + Ammonia ⇌ Ammonium in the cytosol. Ammomnium proton dissociation, spontaneous (no gene).

Biomass and maintenance functions
- ATP + H2O → ADP + H+ + Phosphate in the cytosol. Nucleoside-triphosphatase (ATP) (EC 3.6.4.9), encoded by WP_037451733.1 or WP_037456026.1.
- ATP + H2O → ADP + H+ + Phosphate in the cytosol. ATP maintenance requirement (EC 3.6.1.15, 3.6.1.3, 3.6.1.5), spontaneous (no gene).

Nitrite metabolism
- Nitrate + Reduced thioredoxin → H2O + Nitrite + Oxidized thioredoxin in the cytosol. NTRARz, encoded by WP_037449066.1.

Amino Acid Metabolism
- N2-Acetyl-L-ornithine + L-Glutamate ⇌ N-Acetyl-L-glutamate + Ornithine in the cytosol. Ornithine transacetylase (EC 2.3.1.35), encoded by WP_037449193.1 or WP_037452893.1.

Photorespiration/Glyoxylate Degredation
- H+ + Oxalate → CO2 + Formate in the cytosol. Oxalate decarboxylase (EC 4.1.1.2), encoded by WP_037450317.1.

Respiration
- ATP + Diphosphate → ADP + Inorganic triphosphate in the cytosol. Polyphosphate kinase, encoded by WP_037452315.1 or WP_037453055.1.
- ATP + Phosphate → ADP + Diphosphate in the cytosol. Polyphosphate kinase, encoded by WP_037452315.1.

Vitamin B6 metabolism
- O2 + Pyridoxine → Hydrogen peroxide + Pyridoxal in the cytosol. Pyridoxine oxidase (EC 1.4.3.5), encoded by WP_037452854.1.

Alternate Carbon source
- H2O + Raffinose → D-Fructose + Melibiose in the periplasm. Raffinose hydrolase (EC 3.2.1.26), no gene assigned.

Cofactor Metabolism
- Fe2+ + Sirohydrochlorin 2 → 2 H+ + Siroheme in the cytosol. SHCHF2, encoded by WP_084164662.1.

Glycogen and sucrose metabolism
- D-Fructose 6-phosphate + UDPglucose → H+ + Sucrose 6-phosphate + UDP in the cytosol. Sucrose phosphate synthase (EC 2.4.1.14), encoded by WP_084164525.1.
- H2O + Sucrose 6-phosphate → Phosphate + Sucrose in the cytosol. Sucrose-phosphate phosphatase (EC 3.1.3.24), no gene assigned.

Alanine, aspartate and glutamate metabolism
- Pyruvate + L-Serine ⇌ L-Alanine + Hydroxypyruvate in the cytosol. Serine-pyruvate aminotransferase (EC 2.6.1.51), encoded by WP_037455754.1 or WP_037459311.1.

Oxidoreduction of electron transfer metabolites
- H+ + Nicotinamide adenine dinucleotide phosphate - reduced + Succinyl-CoA ⇌ Coenzyme A + Nicotinamide adenine dinucleotide phosphate + Succinic semialdehyde in the cytosol. Succinyl-coA reductase (NADPH) (EC 1.2.1.76), encoded by WP_037457929.1.

SUCC transport
- ATP [cytosol] + H2O [cytosol] + Succinate [extracellular space] → ADP [cytosol] + H+ [cytosol] + Phosphate [cytosol] + Succinate [cytosol]. Succinate transport via ABC system, encoded by WP_037454475.1.

Sulfur Cysteine and methionine metabolism
- 8 H+ + Sulfite + 6 Reduced ferredoxin → 3 H2O + Hydrogen sulfide + 6 Oxidized ferredoxin in the cytosol. Ferredoxin-sulfite reductase (EC 1.8.7.1), encoded by WP_051511372.1.

Lipopolysaccharide biosynthesis
- DTDP-L-rhamnose + Nicotinamide adenine dinucleotide phosphate ⇌ DTDP-4-dehydro-6-deoxy-L-mannose + H+ + Nicotinamide adenine dinucleotide phosphate - reduced in the cytosol. DTDP-4-dehydrorhamnose reductase (EC 1.1.1.133), encoded by WP_084164483.1.

Cofactor and Prosthetic Group Metabolism
- Hydrogen peroxide + Reduced thioredoxin → 2 H2O + Oxidized thioredoxin in the cytosol. Hydrogen peroxide reductase (thioredoxin) (EC 1.11.1.16), encoded by WP_037452358.1 and WP_037461449.1.

ATP-driven transport
- ATP [cytosol] + H2O [cytosol] + L-Threonine [extracellular space] → ADP [cytosol] + H+ [cytosol] + Phosphate [cytosol] + L-Threonine [cytosol]. L-threonine transport via ABC system, encoded by (WP_037446959.1 and WP_037446965.1 and WP_037447111.1 and WP_037447685.1 and WP_051512727.1) or (WP_037447685.1 and WP_037456943.1 and WP_037457781.1 and WP_051512891.1 and WP_051513030.1).

Tryptophan metabolism
- 2-Oxoglutarate + L-Tryptophan ⇌ L-Glutamate + Indolepyruvate in the cytosol. Tryptophan transaminase (EC 2.6.1.27), encoded by WP_037445810.1 or WP_037447371.1 or WP_037449701.1 or WP_037455628.1 or WP_037456193.1 or WP_037456747.1.

Aminosugar metabolism
- H2O + UDP-N-acetyl-D-glucosamine → N-Acetyl-D-mannosamine + H+ + UDP in the cytosol. UDP-N-acetyl-D-glucosamine 2-epimerase (Hydrolysis) (EC 5.1.3.7), encoded by WP_063833575.1.

UREA CYCLE
- 2 H+ + H2O + Urea → CO2 + 2 Ammonium in the cytosol. Urease (EC 3.5.1.5), encoded by (WP_037455812.1 and WP_037455816.1 and WP_037455818.1) or (WP_037455809.1 and WP_037455812.1 and WP_037455816.1 and WP_037455818.1 and WP_051512623.1 and WP_051512624.1 and WP_063833881.1).

Transport, ABC system
- ATP [cytosol] + H2O [cytosol] + Urea [periplasm] → ADP [cytosol] + H+ [cytosol] + Phosphate [cytosol] + Urea [cytosol]. Urea transport via ABC system (periplasm), encoded by WP_037452218.1 and WP_037452221.1 and WP_037452504.1 and WP_037457779.1 and WP_084164698.1.

Xylan Metabolism
- 2 H2O + Xylotriose ⇌ 3 D-Xylose in the cytosol. Exo-xylosidase, no gene assigned.
- H2O + Xylobiose ⇌ 2 D-Xylose in the cytosol. Exo-xylosidase, no gene assigned.